Vitamin B12 metabolism in Streptococcus thoraltensis DSM 12221
Subsystem of AGORA2 Streptococcus thoraltensis DSM 12221, a genome-scale metabolic model of Streptococcus thoraltensis DSM 12221, version 2.01. It holds 6 reactions and 1 gene.

- ATP + Cobinamide + H+ ⇌ Adenosyl cobinamide + triphosphate(5-) in the cytosol. Cobinamide adenyltransferase (EC 2.5.1.17), no gene assigned. MetaNetX MNXR81868.
- Adenosyl cobinamide + ATP → Adenosyl cobinamide phosphate + ADP + H+ in the cytosol. Adenosyl cobinamide kinase (EC 2.7.1.156), encoded by g.29709.CDS.1613. MetaNetX MNXR81559.
- Adenosyl cobinamide phosphate + GTP + H+ → Adenosine-GDP-cobinamide + Diphosphate in the cytosol. Adenosyl cobinamide phosphate guanyltransferase (EC 2.7.1.156), no gene assigned. MetaNetX MNXR356.
- Adenosine-GDP-cobinamide + N1-(alpha-D-ribosyl)-5,6-dimethylbenzimidazole → Adenosylcobalamin + GMP + H+ in the cytosol. Adenosylcobalamin 5-phosphate synthase (EC 3.1.3.73), no gene assigned. MetaNetX MNXR81563.
- Adenosyl cobinamide + GTP → Adenosyl cobinamide phosphate + GDP + H+ in the cytosol. Adenosyl cobinamide kinase (GTP) (EC 2.7.1.156), encoded by g.29709.CDS.1613. MetaNetX MNXR85460.
- N1-(5-Phospho-alpha-D-ribosyl)-5,6-dimethylbenzimidazole + H2O → phosphate + N1-(alpha-D-ribosyl)-5,6-dimethylbenzimidazole in the cytosol. alpha-ribazole 5-phosphate phosphatase (EC 3.1.3.-), no gene assigned. MetaNetX MNXR4671.